# alpha-Linolenic acid metabolism - Plantibacter flavus
KEGG pathway pflu00592
Organism: Plantibacter flavus (Prokaryotes > Bacteria > Actinomycetota > Plantibacter)
Derived from the reference map by orthology, which does not show that the pathway is active here.
Only part of this genome's gene assignments is listed here.
Class: Metabolism > Lipid metabolism

Reactions:
- 3-Oxo-OPC8-CoA => OPC6-CoA. OPC6-CoA + Acetyl-CoA <=> CoA + 3-Oxo-OPC8-CoA (R07891, EC 2.3.1.16). Catalysed by acetyl-CoA acyltransferase: BWO91_18415.
- 3-Oxo-OPC6-CoA => OPC4-CoA. OPC4-CoA + Acetyl-CoA <=> CoA + 3-Oxo-OPC6-CoA (R07895, EC 2.3.1.16). Catalysed by acetyl-CoA acyltransferase: BWO91_18415.
- 3-Oxo-OPC4-CoA => (+)-7-Isojasmonic acid CoA. (+)-7-Isojasmonic acid CoA + Acetyl-CoA <=> CoA + 3-Oxo-OPC4-CoA (R07899, EC 2.3.1.16). Catalysed by acetyl-CoA acyltransferase: BWO91_18415.
